EMBL GEMs Blastopirellula marina DSM 3645, a genome-scale metabolic model of Blastopirellula marina DSM 3645: subsystems with one or two reactions
The model file names no subsystems; reactions are grouped by the subsystem or pathway that their identifiers have in BiGG, VMH, KEGG or MetaCyc, so a group may be only a fragment of its pathway.

Tyrosine metabolism
- H2O + NAD+ + 2-Hydroxy-5-carboxymethylmuconate-Semialdehyde => 2 H+ + NADH + 5-Carboxymethyl-2-hydroxymuconate in the cytosol. 4 carboxy 2 hydroxymuconate 6 semialdehyde dehydrogenase (EC 1.2.1.60), no gene assigned.
- 2-Hydroxyhepta-2-4-dienedioate <=> 2-Oxohept-3-ene-1,7-dioate in the cytosol. 2-hydroxyhepta-2,4-diene-1,7-dioate isomerase, encoded by WP_002650571.1.

Murein Biosynthesis
- N-Acetyl-D-mannosamine + H2O + Phosphoenolpyruvate => N-Acetylneuraminate + Phosphate in the cytosol. N-Acetylneuraminate pyruvate-lyase (EC 2.5.1.56), encoded by WP_002653606.1.

Vitamins & Cofactor Biosynthesis
- Acyl carrier protein + H2O => Apoprotein + H+ + Pantetheine 4'-phosphate in the cytosol. [acyl-carrier-protein] phosphodiesterase (EC 3.1.4.14), encoded by WP_002651348.1.

Pyruvate Met
- Acetyl phosphate + H2O => Acetate + H+ + Phosphate in the cytosol. Acylphosphatase (2) (EC 3.6.1.7), encoded by WP_040352854.1.

Nucleotide Metabolism
- AMP + Inorganic triphosphate <=> ADP + Diphosphate in the cytosol. Adenylate kinase (Inorganic triphosphate) (EC 2.7.4.3), encoded by WP_002655816.1 or WP_050769545.1.
- ATP + Ammonium + UTP => ADP + CTP + 2 H+ + Phosphate in the cytosol. CTP synthase  NH3 (EC 6.3.4.2), encoded by WP_002655045.1.

Nucleotides
- DAMP + DATP <=> 2 DADP in the cytosol. Adenylate kinase (d form), encoded by WP_050769545.1.
- ATP + H+ + Sulfate => Adenosine 5'-phosphosulfate + Diphosphate in the cytosol. Sulfate adenylyltransferase (EC 2.7.7.4), encoded by WP_002655444.1 and WP_002655445.1.

Thiamine metabolism
- 5-amino-1-(5-phospho-D-ribosyl)imidazole + 2 H+ => 4-Amino-5-hydroxymethyl-2-methylpyrimidine + Glycolaldehyde + Phosphate in the cytosol. 4 amino 5 hydroxymethyl 2 methylpyrimidine synthetase, encoded by WP_002652320.1.

Coenzymes and prosthetic groups
- 5-amino-1-(5-phospho-D-ribosyl)imidazole + H2O => 4-Amino-5-hydroxymethyl-2-methylpyrimidine + Glycolaldehyde + 0.5 O2 + Phosphate in the cytosol. 4 amino 5 hydroxymethyl 2 methylpyrimidine synthetase, encoded by WP_002652320.1.
- Dethiobiotin + 2 Sulfur => Biotin + H+ + Hydrogen sulfide in the cytosol. Biotin synthase (EC 2.8.1.6), encoded by WP_002652651.1.

IMP Biosynthesis
- 5-amino-1-(5-phospho-D-ribosyl)imidazole + CO2 <=> 5-amino-1-(5-phospho-D-ribosyl)imidazole-4-carboxylate + H+ in the cytosol. Phosphoribosylaminoimidazole carboxylase (EC 4.1.1.21), encoded by WP_002650337.1.

Glycerolipid metabolism
- D-Glyceraldehyde + H+ + NADPH => Glycerol + NADP+ in the cytosol. Alcohol dehydrogenase  glycerol  NADP (EC 1.1.1.72), encoded by WP_002651075.1 or WP_002651272.1 or WP_040351558.1.
- D-Glyceraldehyde + H2O + NAD+ => (R)-Glycerate + 2 H+ + NADH in the cytosol. D-Glyceraldehyde dehydrogenase (EC 1.2.1.3), encoded by WP_002654069.1.

Redox Metabolism
- Formaldehyde + H2O + NAD+ => Formate + 2 H+ + NADH in the cytosol. Aldehyde dehydrogenase  formaldehyde  NAD (EC 1.2.1.46), encoded by WP_002654069.1 or WP_002655391.1.

beta-Alanine metabolism
- Beta-Alanine + Pyruvate <=> L-Alanine + Malonate semialdehyde in the cytosol. B alanine pyruvate aminotransferase (EC 2.6.1.18), no gene assigned.

Sulfur metabolism
- Adenosine 5'-phosphosulfate + Reduced thioredoxin => AMP + 2 H+ + Sulfite + Oxidized thioredoxin in the cytosol. Adenosine 5'-phosphosulfate reductase; (EC 1.8.4.10), encoded by WP_002655727.1.
- 2 Reduced glutathione + Thiosulfate <=> Oxidized glutathione + Hydrogen sulfide + Sulfite in the cytosol. Thiosulfate Reductase (EC 2.8.1.3), no gene assigned.

Alternate Carbon and Nitrogen source, Amines and Polyamines Metabolism
- Betaine aldehyde + H2O + NADP+ => Glycine betaine + 2 H+ + NADPH in the cytosol. Betaine-aldehyde dehydrogenase (EC 1.2.1.8), encoded by WP_002651183.1.
- H2O + Choline sulfate => Choline + H+ + Sulfate in the cytosol. CHOLINE-SULFATASE-RXN (EC 3.1.6.6), encoded by WP_002654798.1.

Butanoate metabolism
- NAD+ + R R 2 3 Butanediol <=> H+ + NADH + R Acetoin in the cytosol. R R  butanediol dehydrogenase (EC 1.1.1.4), encoded by WP_002650092.1 or WP_002653969.1.
- CO2 + H2O <=> H+ + Bicarbonate in the cytosol. HCO3 equilibration reaction (EC 4.2.1.1), encoded by WP_002651335.1 or WP_002653380.1 or WP_002653755.1 or WP_002653756.1 (can also be spontaneous).

Cellulose Metabolism
- 2 H2O + Cellulose (n=6 repeating units) => 3 Cellobiose in the cytosol. Celluase, no gene assigned.
- Phosphate + Cellobiose <=> D-Glucose 1-phosphate + D-Glucose in the cytosol. Cellobiose phosphorylase (EC 2.4.1.20), encoded by WP_002653420.1.

Other Amino Acid Metabolism
- Choline + NAD+ => Betaine aldehyde + H+ + NADH in the cytosol. Choline dehydrogenase (EC 1.1.1.1), encoded by WP_002651182.1.
- L-Alanine + Reduced glutathione => Cys-Gly + 5 L Glutamyl L alanine in the cytosol. G glutamyltransferase (EC 2.3.2.2), encoded by WP_002655382.1.

Other function
- Choline + FAD => Betaine aldehyde + FADH2 in the cytosol. Choline dehydrogenase  FAD dependent (EC 1.1.99.1), encoded by WP_002651182.1.

Secondary transporters
- 2-Dehydro-3-deoxy-D-gluconate [extracellular space] + H+ [extracellular space] <=> 2-Dehydro-3-deoxy-D-gluconate [cytosol] + H+ [cytosol]. 2-dehydro-3-deoxy-D-gluconate transport via proton symport, reversible, no gene assigned.
- H+ [extracellular space] + D-Sorbitol [extracellular space] => H+ [cytosol] + D-Sorbitol [cytosol]. D sorbitol transport in via proton symport, no gene assigned.

UTP/CTP de novo Synthesis
- (S)-Dihydroorotate + Menaquinone 6 <=> Orotate + Menaquinol 6 in the cytosol. DHORD3 (EC 1.3.3.1), encoded by WP_002651342.1.

Riboflavin metabolism
- GTP + 3 H2O => Formate + 2 H+ + Diphosphate + 2 5 Diamino 6 hydroxy 4 5 phosphoribosylamino pyrimidine in the cytosol. GTP cyclohydrolase II, encoded by WP_002654470.1.
- H+ + H2O + 2 5 Diamino 6 hydroxy 4 5 phosphoribosylamino pyrimidine => 5-Amino-6-(5'-phosphoribosylamino)uracil + Ammonium in the cytosol. Diaminohydroxyphosphoribosylaminopyrimidine deaminase, encoded by WP_002655891.1.

Fatty Acid Metabolism
- H2O + Phosphatidylethanolamine (dioctadecanoyl, n-C18:0) => 2-Acyl-sn-glycero-3-phosphoethanolamine (n-C18:0) + H+ + Octadecanoate (n-C18:0) in the cytosol. PLIPA1E180 (EC 3.1.1.32), no gene assigned.
- 3 H+ + Malonyl-CoA + 2 NADPH + Octadecanoate (n-C18:0) => CO2 + CoA + H2O + 2 NADP+ + Arachidic acid in the cytosol. FAS200, no gene assigned.

Fructose and mannose metabolism
- D-Fructose 1-phosphate <=> Dihydroxyacetone phosphate + D-Glyceraldehyde in the cytosol. D Fructose 1 phosphate D glyceraldehyde 3 phosphate lyase (EC 4.1.2.13), encoded by WP_002650067.1.
- NAD+ + D-Sorbitol => D-Fructose + H+ + NADH in the cytosol. D sorbitol dehydrogenase  D fructose producing (EC 1.1.1.15), encoded by WP_002650092.1.

Methane metabolism
- Formate + NAD+ => CO2 + NADH in the cytosol. Formate dehydrogenase (EC 1.2.1.2), encoded by WP_002653206.1 and WP_002653207.1.

Photosynthesis
- H+ + NADP+ + 2 Reduced ferredoxin <=> NADPH + 2 Oxidized ferredoxin in the cytosol. Ferredoxin---NADP+ reductase (EC 1.18.1.2), no gene assigned.

Respiratory chain
- NADP+ + Reduced ferredoxin <=> H+ + NADPH + Oxidized ferredoxin in the cytosol. FRDO (EC 1.18.1.2), encoded by WP_002654465.1 and WP_002654466.1.
- D-Lactate + Menaquinone 6 => Pyruvate + Menaquinol 6 in the cytosol. LDH D1, encoded by WP_002653949.1.

Putative Transporters
- D-Galactarate [extracellular space] + H+ [extracellular space] <=> D-Galactarate [cytosol] + H+ [cytosol]. D-galactarte transport via proton symport, reversible, no gene assigned.

Galactose metabolism
- Alpha-D-Galactose 1-phosphate + H+ + UTP <=> Diphosphate + UDPgalactose in the cytosol. Galactose 1 phosphate uridylyltransferase (EC 2.7.7.64), encoded by WP_002651578.1.
- H2O + Raffinose => D-Galactose + Sucrose in the cytosol. Raffinose galactohydrolase (EC 3.2.1.22), encoded by WP_081444807.1.

Glyoxylate and dicarboxylate metabolism
- Glycolate + O2 => Glyoxylate + Hydrogen peroxide in the cytosol. Glycolate oxidase (EC 1.1.3.15), no gene assigned.
- Glyoxylate + H2O + NAD+ => 2 H+ + NADH + Oxalate in the cytosol. Glyoxylate oxidase, encoded by WP_002654069.1.

Glyoxylate Metabolism
- Glyoxylate + H+ + NADH => Glycolate + NAD+ in the cytosol. Glycolate dehydrogenase (NAD) (EC 1.1.1.79), encoded by WP_002650037.1.
- Glyoxylate + H+ + NADPH => Glycolate + NADP+ in the cytosol. Glycolate dehydrogenase (NADP) (EC 1.1.1.79), encoded by WP_002650037.1.

Calvin cycle/Pentose phosphate pathway
- (R)-S-Lactoylglutathione <=> Reduced glutathione + Methylglyoxal in the cytosol. Glyoxalase I; Ni-dependent (EC 4.4.1.5), no gene assigned.

Glutathione metabolism
- 2 Reduced glutathione + Hydrogen peroxide => Oxidized glutathione + 2 H2O in the cytosol. Glutathione peridoxase (EC 1.11.1.9), encoded by WP_002655887.1.
- ATP + 2 H2O + 5-Oxoproline => ADP + L-Glutamate + H+ + Phosphate in the cytosol. 5-Oxoproline amidohydrolase (ATP-hydrolysing) (ir) (EC 3.5.2.9), encoded by WP_002653453.1.

Citrate cycle (TCA cycle)
- Isocitrate + NAD+ <=> 2-Oxoglutarate + CO2 + NADH in the cytosol. Isocitrate dehydrogenase (NAD) (EC 1.1.1.41), encoded by WP_002651437.1.

Lipids
- Acetyl-CoA + 17 H+ + 6 Malonyl-CoA + 12 NADPH => 6 CO2 + 7 CoA + 5 H2O + 12 NADP+ + Tetradecanoate (n-C14:0) in the cytosol. B-ketoacyl synthetase (n-C14:0) (EC 2.3.1.41), encoded by WP_002651225.1 and WP_002651519.1.

Fatty acid elongation
- Acetyl-CoA + 20 H+ + 7 Malonyl-CoA + 14 NADPH => 7 CO2 + 8 CoA + 6 H2O + Hexadecanoate (n-C16:0) + 14 NADP+ in the cytosol. B-ketoacyl synthetase (palmitate, n-C16:0) (EC 2.3.1.85), encoded by WP_002651225.1 and WP_002651519.1.

Inositol phosphate metabolism
- D-Glucose 6-phosphate => 1D-myo-Inositol 1-phosphate in the cytosol. Myo Inositol 1 phosphate synthase (EC 5.5.1.4), no gene assigned.

1 2 Propanediol Catabolism
- CoA + NAD+ + Propanal <=> H+ + NADH + Propanoyl-CoA in the cytosol. Methylmalonate-semialdehyde dehydrogenase (propanol) (EC 1.2.1.87), encoded by WP_002651183.1 or WP_002654582.1.

Inositol Metabolism
- CoA + Malonate semialdehyde + NAD+ => Acetyl-CoA + CO2 + NADH in the cytosol. Methylmalonate-semialdehyde dehydrogenase (malonic semialdehyde) (EC 1.2.1.27), encoded by WP_002651183.1.

Sugar Metabolism
- Maltoheptaose => Maltooligosyltrehalose in the cytosol. MOTS, no gene assigned.
- H2O + Maltooligosyltrehalose => Maltopentaose + Trehalose in the cytosol. MOTH, encoded by WP_002653777.1.

Nicotinate and nicotinamide metabolism
- H+ + Nicotinate + 5-Phospho-alpha-D-ribose 1-diphosphate => Nicotinate D-ribonucleotide + Diphosphate in the cytosol. NAPRTase (EC 2.4.2.11), encoded by WP_040352902.1.

Purine metabolism
- ATP + IDP => ADP + ITP in the cytosol. Nucleoside diphosphate kinase  ATPIDP (EC 2.7.4.6), encoded by WP_002653923.1.

Other
- H+ + Ammonia <=> Ammonium in the cytosol. Ammomnium proton dissociation, spontaneous (no gene).

Biomass and maintenance functions
- ATP + H2O => ADP + H+ + Phosphate in the cytosol. Nucleoside-triphosphatase (ATP) (EC 3.6.4.9), encoded by WP_002649893.1 or WP_002654505.1 or WP_040352853.1.
- ATP + H2O => ADP + H+ + Phosphate in the cytosol. ATP maintenance requirement (EC 3.6.1.15, 3.6.1.3, 3.6.1.5), spontaneous (no gene).

Nitrite metabolism
- Nitrate + Reduced thioredoxin => H2O + Nitrite + Oxidized thioredoxin in the cytosol. NTRARz, encoded by WP_002655786.1.

Photorespiration/Glyoxylate Degredation
- H+ + Oxalate => CO2 + Formate in the cytosol. Oxalate decarboxylase (EC 4.1.1.2), encoded by WP_002653210.1.

Gluconeogenesis
- H+ + Pyruvate + Lipoamide => CO2 + S-Acetyldihydrolipoamide in the cytosol. Pyruvate dehydrogenase (lipoamide) (EC 1.2.4.1), encoded by WP_002654922.1.
- CoA + S-Acetyldihydrolipoamide <=> Acetyl-CoA + Dihydrolipoamide in the cytosol. Pyruvate dehydrogenase (dihydrolipoamide) reversible (EC 2.3.1.12), encoded by WP_002654921.1.

Propanoate metabolism
- ATP + Bicarbonate + Propanoyl-CoA => ADP + H+ + (S)-Methylmalonyl-CoA + Phosphate in the cytosol. Propionyl-CoA carboxylase (EC 6.4.1.3), no gene assigned.

Respiration
- ATP + Diphosphate => ADP + Inorganic triphosphate in the cytosol. Polyphosphate kinase, encoded by WP_002652230.1 or WP_002655831.1.
- ATP + Phosphate => ADP + Diphosphate in the cytosol. Polyphosphate kinase, encoded by WP_002652230.1.

CoA Biosynthesis
- D-4'-Phosphopantothenate + ATP + L-Cysteine => N-((R)-4-Phosphopantothenoyl)-L-cysteine + AMP + H+ + Diphosphate in the cytosol. 4'-Phosphopantothenate:L-cysteine ligase (EC 6.3.2.5), encoded by WP_002654516.1.

Nucleotides and nucleic acids
- ATP + 2-(Formamido)-N1-(5-phospho-D-ribosyl)acetamidine => ADP + 5-amino-1-(5-phospho-D-ribosyl)imidazole + H+ + Phosphate in the cytosol. Phosphoribosylaminoimidazole synthetase (EC 6.3.3.1), encoded by WP_002654535.1.

Vitamin B6 metabolism
- O2 + Pyridoxine => Hydrogen peroxide + Pyridoxal in the cytosol. Pyridoxine oxidase (EC 1.4.3.5), no gene assigned.

Pyridoxine Metabolism
- 2 Hydrogen peroxide + Pyridoxamine => 2 H2O + Ammonium + 0.5 O2 + Pyridoxal in the cytosol. Pyridoxal oxidase (EC 1.4.3.5), no gene assigned.

Glycogen and sucrose metabolism
- D-Fructose 6-phosphate + UDPglucose => H+ + Sucrose 6-phosphate + UDP in the cytosol. Sucrose phosphate synthase (EC 2.4.1.14), encoded by WP_002654744.1.

Oxidoreduction of electron transfer metabolites
- H+ + NADPH + Succinyl-CoA <=> CoA + NADP+ + Succinic semialdehyde in the cytosol. Succinyl-coA reductase (NADPH) (EC 1.2.1.76), encoded by WP_002654640.1.

Sulfur Cysteine and methionine metabolism
- 8 H+ + Sulfite + 6 Reduced ferredoxin => 3 H2O + Hydrogen sulfide + 6 Oxidized ferredoxin in the cytosol. Ferredoxin-sulfite reductase (EC 1.8.7.1), encoded by WP_002651498.1.

Lipopolysaccharide biosynthesis
- DTDP-L-rhamnose + NADP+ <=> DTDP-4-dehydro-6-deoxy-L-mannose + H+ + NADPH in the cytosol. DTDP-4-dehydrorhamnose reductase (EC 1.1.1.133), encoded by WP_002653615.1.

Cofactor and Prosthetic Group Metabolism
- Hydrogen peroxide + Reduced thioredoxin => 2 H2O + Oxidized thioredoxin in the cytosol. Hydrogen peroxide reductase (thioredoxin) (EC 1.11.1.16), encoded by (WP_002650254.1 and WP_002655909.1) or (WP_002652429.1 and WP_002655909.1) or (WP_002654443.1 and WP_002655786.1).

Tryptophan metabolism
- 2-Oxoglutarate + L-Tryptophan <=> L-Glutamate + Indolepyruvate in the cytosol. Tryptophan transaminase (EC 2.6.1.27), encoded by WP_002651143.1 or WP_002652567.1 or WP_002652834.1.

Aromatic Compounds Degradation, B Ketoadipate pathway
- H2O + NAD+ + Vanillin => 2 H+ + NADH + Vanillate in the cytosol. VanillinNAD oxidoreductase (EC 1.2.1.67), encoded by WP_002650610.1.
- H+ + NADH + O2 + Vanillate => Formaldehyde + H2O + NAD+ + 3,4-Dihydroxybenzoate in the cytosol. Vanillateoxygen oxidoreductase  demethylating (EC 1.14.13.82), no gene assigned.